Pathway: Chemical carcinogenesis - receptor activation - Mustela putorius furo (domestic ferret)
KEGG pathway mpuf05207
Organism: Mustela putorius furo (domestic ferret) (Eukaryotes > Animals > Mammals > Carnivora)
Genes are placed on KEGG's reference pathway by orthology. The organism may not use every step.
Class: Human Diseases > Cancer: overview

[Interactions and regulation (reference wiring, genes placed by orthology)]
  Nicotine activates CHRNA7, CHRNA4/CHRNB2, CHRNA3/CHRNB4 and CHRNA3/CHRNB2.
  CHRNA4/CHRNB2 activates JAK2.
  JAK2 activates STAT3.
  STAT3 induces expression of IKBKE and CCND1.
  CHRNA7 activates ARRB1/ARRB2 and JAK2.
  ARRB1/ARRB2 activates SRC.
  SRC activates RAF1.
  RAF1 activates RB1.
  RB1 has lost its interaction with E2F1.
  E2F1 induces expression of BIRC5, XIAP, CDC6 and CDC25A.
  4-(N-Nitrosomethylamino)-1-(3-pyridyl)-1-butanone activates CHRNA7, CHRNA4/CHRNB2, CHRNA3/CHRNB4 and CHRNA3/CHRNB2.
  N'-Nitrosonornicotine activates CHRNA7, CHRNA4/CHRNB2, CHRNA3/CHRNB4 and CHRNA3/CHRNB2.
  Calcium cation activates PIK3CD group (PIK3CD, PIK3CB, PIK3CA, PIK3R2, PIK3R3, PIK3R1) and HRAS/KRAS/NRAS.
  PIK3CD group activates Phosphatidylinositol-3,4,5-trisphosphate.
  Phosphatidylinositol-3,4,5-trisphosphate activates AKT1/AKT3/AKT2.
  AKT1/AKT3/AKT2 activates MTOR, NFKB1/RELA and BIRC5.
  HRAS/KRAS/NRAS activates RAF1.
  RAF1 activates MAP2K1/MAP2K2 by phosphorylation.
  MAP2K1/MAP2K2 activates MAPK1/MAPK3 by phosphorylation.
  MAPK1/MAPK3 activates FOS, JUN, MYC and BCL2.
  Serotonin indirectly activates PRKCA/PRKCB/PRKCG.
  PRKCA/PRKCB/PRKCG activates RAF1.
  Bombesin indirectly activates PRKCA/PRKCB/PRKCG.
  L-Adrenaline activates ADRB2/GOT1L1.
  ADRB2/GOT1L1 activates GNAS/106003427 [GNAS] and GNAI1/GNAI2/GNAI3.
  GNAI1/GNAI2/GNAI3 activates PIK3CD group.
  AKT1/AKT3/AKT2 inhibits BAD by phosphorylation.
  GNAS/106003427 [GNAS] activates ADCY1 group (ADCY1, ADCY2, ADCY3, ADCY4, ADCY5, ADCY6, ADCY7, ADCY8, ADCY9).
  ADCY1 group activates 3',5'-Cyclic AMP.
  3',5'-Cyclic AMP activates PRKACA/PRKACB.
  PRKACA/PRKACB activates CREB1 group (CREB1, ATF2, ATF4, CREB3L3, CREB3, CREB3L4, CREB3L1, CREB3L2, CREB5, ATF6B, 101694124 [ATF4]) by phosphorylation.
  L-Noradrenaline activates ADRB2/GOT1L1.
  Nicotine activates ADRB2/GOT1L1 and CHRNA9.
  CHRNA9 activates PIK3CD group.
  PIK3CD group activates RPS6KA3 group (RPS6KA3, RPS6KA1, RPS6KA2, RPS6KA6).
  AKT1/AKT3/AKT2 activates ESR1/ESR2 by phosphorylation.
  RPS6KA3 group activates ESR1/ESR2.
  4-(N-Nitrosomethylamino)-1-(3-pyridyl)-1-butanone activates ADRB2/GOT1L1 and CHRNA9.
  Bisphenol A activates ESR1/ESR2.
  ESR1/ESR2 activates SRC.
  SRC activates HRAS/KRAS/NRAS.
  MAPK1/MAPK3 activates ESR1/ESR2 by phosphorylation.
  Estradiol-17beta activates ESR1/ESR2.
  Bisphenol A activates EGFR.
  EGFR activates GRB2.
  GRB2 activates SOS2/SOS1.
  SOS2/SOS1 activates HRAS/KRAS/NRAS.
  The complex of VDR/FOS/JUN + ESR1/ESR2 induces expression of CHRNA9 and CCND3.
  Arsenite/Sodium arsenite activates EGFR.
  EGFR activates PIK3CD group.
  AKT1/AKT3/AKT2 indirectly activates MTOR.
  MTOR inhibits EIF4EBP1 by phosphorylation.
  MTOR activates RPS6KB2/RPS6KB1 by phosphorylation.
  Progesterone activates PAQR7/PAQR8/PAQR5, PGR and AR.
  PAQR7/PAQR8/PAQR5 activates PIK3CD group.
  Medroxyprogesterone acetate activates PAQR7/PAQR8/PAQR5, the complex of PGR + SRC, PGR and AR.
  The complex of PGR + SRC activates PIK3CD group and GRB2.
  PGR induces expression of CCND1, TNFSF11/101672512 [TNFSF11], STAT5A/STAT5B, BCL6, KLF5, KLF4, WNT1, NOTCH2 and JAG1.
  ESR1/ESR2 induces expression of EGF, FGF20 group (FGF20, FGF18, FGF16, FGF4, FGF3, FGF9, FGF5, FGF10, FGF17, FGF6, FGF22, FGF7, FGF8) and DLL1/DLL4/DLL3.
  2,3,7,8-Tetrachlorodibenzodioxin activates AHR.
  Benzo[a]pyrene activates AHR.
  Hexachlorobenzene activates AHR.
  3,3',4,4',5-Pentachlorobiphenyl activates AHR.
  DDT activates NR1I3.
  The complex of AHR + ARNT induces expression of 101676222 [CYP1A1], 101676151 [CYP1B1], EPHX1 group (EPHX1, EPHX2, EPHX3, EPHX4), MGST3 group (MGST3, MGST1, GSTO1, GSTO2, GSTT2B, MGST2, GSTA4, GSTM3, 101677793 [GST], 101684378 [GST], 101684855 [GST], 101685339 [GST], 101685649 [GST], 101692996 [GST], 101693435 [GST], 101693728 [GST], 106003279 [GST]), 101670318 [UGT] group (101670318 [UGT], 101674159 [UGT], 101674734 [UGT], 101675050 [UGT], 101691729 [UGT]) and 101673760 [CYP2B]/101674033 [CYP2B].
  Bis(2-ethylhexyl)phthalate activates PPARA.
  Di(2-ethylhexyl) adipate activates PPARA.
  Nafenopin activates PPARA.
  Clofibrate activates PPARA.
  Phenobarbital activates NR1I3.
  Gemfibrozil activates PPARA.
  Trichloroacetate activates PPARA.
  The complex of NR1I3 + RXRA/RXRB/RXRG induces expression of 101673760 [CYP2B]/101674033 [CYP2B], 101673108 [CYP3A] group (101673108 [CYP3A], 101676428 [CYP3A], 101676727 [CYP3A], 101682130 [CYP3A]) and 101676222 [CYP1A1]/101677117 [CYP1A2].
  PPARA binds RXRA/RXRB/RXRG.

[Genes]
  101670318: LOW QUALITY PROTEIN: UDP-glucuronosyltransferase 1-8 [K00699; EC 2.4.1.17]
  101674159: UDP-glucuronosyltransferase 1-3 [K00699; EC 2.4.1.17]
  101674734: UDP-glucuronosyltransferase 1-2 [K00699; EC 2.4.1.17]
  101675050: UDP-glucuronosyltransferase 2B31-like [K00699; EC 2.4.1.17]
  101691729: UDP-glucuronosyltransferase 2A2 isoform X1 [K00699; EC 2.4.1.17]
  MGST3 (101669998): microsomal glutathione S-transferase 3 [K00799; EC 2.5.1.18]
  MGST1 (101673392): microsomal glutathione S-transferase 1 [K00799; EC 2.5.1.18]
  101677793: glutathione S-transferase Mu 1 [K00799; EC 2.5.1.18]
  GSTO1 (101682665): glutathione S-transferase omega-1 [K00799; EC 2.5.1.18]
  GSTO2 (101683542): glutathione S-transferase omega-2 isoform X2 [K00799; EC 2.5.1.18]
  101684378: glutathione S-transferase theta-1 isoform X1 [K00799; EC 2.5.1.18]
  101684855: glutathione S-transferase theta-1 isoform X1 [K00799; EC 2.5.1.18]
  101685339: glutathione S-transferase theta-4 [K00799; EC 2.5.1.18]
  101685649: glutathione S-transferase theta-1 isoform X1 [K00799; EC 2.5.1.18]
  GSTT2B (101686134): LOW QUALITY PROTEIN: glutathione S-transferase theta-2B [K00799; EC 2.5.1.18]
  MGST2 (101689566): microsomal glutathione S-transferase 2 [K00799; EC 2.5.1.18]
  GSTA4 (101692693): glutathione S-transferase A4 [K00799; EC 2.5.1.18]
  101692996: glutathione S-transferase A4-like [K00799; EC 2.5.1.18]
  101693435: glutathione S-transferase A2 [K00799; EC 2.5.1.18]
  101693728: glutathione S-transferase-like [K00799; EC 2.5.1.18]
  GSTM3 (101693902): glutathione S-transferase Mu 3 [K00799; EC 2.5.1.18]
  106003279: glutathione S-transferase Mu 1 [K00799; EC 2.5.1.18]
  PIK3CD (101676567): phosphatidylinositol 4,5-bisphosphate 3-kinase catalytic subunit delta isoform isoform X1 [K00922; EC 2.7.1.153]
  PIK3CB (101681650): phosphatidylinositol 4,5-bisphosphate 3-kinase catalytic subunit beta isoform isoform X1 [K00922; EC 2.7.1.153]
  PIK3CA (101684443): phosphatidylinositol 4,5-bisphosphate 3-kinase catalytic subunit alpha isoform [K00922; EC 2.7.1.153]
  EPHX1 (106003316): epoxide hydrolase 1 [K01253; EC 3.3.2.9]
  BAD (101686427): bcl2-associated agonist of cell death [K02158]
  BCL2 (101681308): apoptosis regulator Bcl-2 [K02161]
  CDC6 (101684477): cell division control protein 6 homolog [K02213]
  NFKB1 (101680542): nuclear factor NF-kappa-B p105 subunit isoform X1 [K02580]
  PIK3R2 (101680399): phosphatidylinositol 3-kinase regulatory subunit beta [K02649]
  PIK3R3 (101683594): phosphoinositide-3-kinase regulatory subunit alpha/beta/delta [K02649]
  PIK3R1 (101683710): phosphatidylinositol 3-kinase regulatory subunit alpha isoform X1 [K02649]
  PRKCA (101679339): protein kinase C alpha type isoform X1 [K02677; EC 2.7.11.13]
  HRAS (101681355): GTPase HRas isoform X1 [K02833]
  SOS2 (101675757): son of sevenless homolog 2 isoform X1 [K03099]
  SOS1 (101681860): son of sevenless homolog 1 isoform X1 [K03099]
  WNT1 (101672619): proto-oncogene Wnt-1 [K03209]
  HSP90AA1 (101676800): heat shock protein HSP 90-alpha [K04079]
  HSP90AB1 (101685026): heat shock protein HSP 90-beta [K04079]
  101690116: molecular chaperone HtpG [K04079]
  ADRB2 (101694145): beta-2 adrenergic receptor [K04142]
  GOT1L1 (101671853): adrenergic receptor beta-3 [K04143]
  CACNA1A (101674676): voltage-dependent P/Q-type calcium channel subunit alpha-1A [K04344]
  PRKACA (101681986): cAMP-dependent protein kinase catalytic subunit alpha isoform X1 [K04345; EC 2.7.11.11]
  PRKACB (101692436): cAMP-dependent protein kinase catalytic subunit beta isoform X1 [K04345; EC 2.7.11.11]
  EGF (101682951): LOW QUALITY PROTEIN: pro-epidermal growth factor [K04357]
  FGF20 (101671736): fibroblast growth factor 20 [K04358]
  FGF18 (101672634): fibroblast growth factor 18 [K04358]
  FGF16 (101673953): fibroblast growth factor 16 [K04358]
  FGF4 (101675530): fibroblast growth factor 4 [K04358]
  FGF3 (101675837): fibroblast growth factor 3 [K04358]
  FGF9 (101675997): fibroblast growth factor 9 [K04358]
  FGF5 (101680871): fibroblast growth factor 5 [K04358]
  FGF10 (101681080): fibroblast growth factor 10 [K04358]
  FGF17 (101682419): fibroblast growth factor 17 isoform X1 [K04358]
  FGF6 (101683168): fibroblast growth factor 6 [K04358]
  FGF22 (101689712): fibroblast growth factor 22 isoform X2 [K04358]
  FGF7 (101690825): fibroblast growth factor 7 isoform X1 [K04358]
  FGF8 (101693913): fibroblast growth factor 8 [K04358]
  EGFR (101685824): epidermal growth factor receptor [K04361; EC 2.7.10.1]
  GRB2 (101685370): growth factor receptor-bound protein 2 [K04364]
  RAF1 (101690482): RAF proto-oncogene serine/threonine-protein kinase isoform X1 [K04366; EC 2.7.11.1]
  MAP2K1 (101680975): dual specificity mitogen-activated protein kinase kinase 1 isoform X1 [K04368; EC 2.7.12.2]
  MAP2K2 (101678743): dual specificity mitogen-activated protein kinase kinase 2 [K04369; EC 2.7.12.2]
  MAPK1 (101671073): mitogen-activated protein kinase 1 [K04371; EC 2.7.11.24]
  MAPK3 (101679748): mitogen-activated protein kinase 3 [K04371; EC 2.7.11.24]
  RPS6KA3 (101672254): ribosomal protein S6 kinase alpha-3 [K04373; EC 2.7.11.1]
  RPS6KA1 (101676547): ribosomal protein S6 kinase alpha-1 isoform X1 [K04373; EC 2.7.11.1]
  RPS6KA2 (101684002): ribosomal protein S6 kinase alpha-2 isoform X1 [K04373; EC 2.7.11.1]
  RPS6KA6 (101687419): ribosomal protein S6 kinase alpha-6 isoform X2 [K04373; EC 2.7.11.1]
  ATF4 (101680524): cyclic AMP-dependent transcription factor ATF-4 [K04374]
  101694124: cyclic AMP-dependent transcription factor ATF-4 [K04374]
  MYC (101689754): myc proto-oncogene protein isoform X3 [K04377]
  FOS (101685236): proto-oncogene c-Fos [K04379]
  ARRB1 (101685574): beta-arrestin-1 isoform X1 [K04439]
  ARRB2 (101686674): beta-arrestin-2 [K04439]
  JAK2 (101671881): tyrosine-protein kinase JAK2 [K04447; EC 2.7.10.2]
  JUN (101680348): transcription factor AP-1 [K04448]
  ATF2 (101690544): cyclic AMP-dependent transcription factor ATF-2 isoform X1 [K04450]
  AKT1 (101676895): RAC-alpha serine/threonine-protein kinase [K04456; EC 2.7.11.1]
  AKT3 (101679776): RAC-gamma serine/threonine-protein kinase isoform X1 [K04456; EC 2.7.11.1]
  AKT2 (101687324): RAC-beta serine/threonine-protein kinase isoform X1 [K04456; EC 2.7.11.1]
  CCND1 (101670844): G1/S-specific cyclin-D1 [K04503]
  GNAI1 (101674354): guanine nucleotide-binding protein G(i) subunit alpha-1 isoform X1 [K04630]
  GNAI2 (101687914): guanine nucleotide-binding protein G(i) subunit alpha-2 [K04630]
  GNAI3 (101691741): guanine nucleotide-binding protein G(k) subunit alpha [K04630]
  GNAS (101694142): guanine nucleotide-binding protein G(s) subunit alpha [K04632]
  106003427: guanine nucleotide-binding protein G(s) subunit alpha [K04632]
  RPS6KB2 (101672818): ribosomal protein S6 kinase beta-2 isoform X1 [K04688; EC 2.7.11.1]
  RPS6KB1 (101677354): ribosomal protein S6 kinase beta-1 isoform X1 [K04688; EC 2.7.11.1]
  STAT3 (101690716): signal transducer and activator of transcription 3 isoform X1 [K04692]
  XIAP (101671154): E3 ubiquitin-protein ligase XIAP isoform X1 [K04725; EC 2.3.2.27]
  RELA (101680239): transcription factor p65 [K04735]
  CHRNA3 (101691237): nicotinic acetylcholine receptor alpha-3 [K04805]
  CHRNA4 (101690282): nicotinic acetylcholine receptor alpha-4 [K04806]
  CHRNA7 (101681443): neuronal acetylcholine receptor subunit alpha-7 [K04809]
  CHRNA9 (101691995): nicotinic acetylcholine receptor alpha-9 [K04810]
  CHRNB2 (101672344): nicotinic acetylcholine receptor beta-2 [K04813]
  CHRNB4 (101687345): nicotinic acetylcholine receptor beta-4 [K04815]
  CACNA1B (101673094): voltage-dependent N-type calcium channel subunit alpha-1B isoform X2 [K04849]
  CACNA1C (101679746): voltage-dependent L-type calcium channel subunit alpha-1C isoform X10 [K04850]
  CACNA1D (101669870): voltage-dependent L-type calcium channel subunit alpha-1D isoform X1 [K04851]
  CACNA1F (101689134): voltage-dependent L-type calcium channel subunit alpha-1F isoform X1 [K04853]
  CACNA1S (101688476): voltage-dependent L-type calcium channel subunit alpha-1S isoform X1 [K04857]
  VEGFA (101675945): vascular endothelial growth factor A [K05448]
  101672512: tumor necrosis factor ligand superfamily member 11 [K05473]
  TNFSF11 (101682798): tumor necrosis factor ligand superfamily member 11 isoform X1 [K05473]
  SRC (106003305): proto-oncogene tyrosine-protein kinase Src isoform X1 [K05704; EC 2.7.10.2]
  CREB1 (101677618): cyclic AMP-responsive element-binding protein 1 isoform X1 [K05870]
  DLL1 (101676769): delta-like protein 1 [K06051]
  DLL4 (101683359): delta-like protein 4 [K06051]
  DLL3 (101692146): delta-like protein 3 [K06051]
  JAG1 (101685776): protein jagged-1 [K06052]
  RB1 (101685420): retinoblastoma-associated protein [K06618]
  CDC25A (101680806): M-phase inducer phosphatase 1 [K06645; EC 3.1.3.48]
  MTOR (101676245): serine/threonine-protein kinase mTOR [K07203; EC 2.7.11.1]
  EIF4EBP1 (101671545): eukaryotic translation initiation factor 4E-binding protein 1 [K07205]
  IKBKE (101689805): inhibitor of nuclear factor kappa-B kinase subunit epsilon isoform X1 [K07211; EC 2.7.11.10]
  PPARA (101671312): peroxisome proliferator-activated receptor alpha isoform X1 [K07294]
  101676222: cytochrome P450 1A1 [K07408; EC 1.14.14.1]
  101677117: cytochrome P450 1A2-like isoform X2 [K07409; EC 1.14.14.1]
  101676151: cytochrome P450 1B1 [K07410; EC 1.14.14.1]
  101673760: cytochrome P450 2B11 isoform X1 [K07412; EC 1.14.14.1]
  101674033: cytochrome P450 2B11-like isoform X1 [K07412; EC 1.14.14.1]
  101673108: cytochrome P450 3A12-like [K07424; EC 1.14.14.1]
  101676428: cytochrome P450 3A12 [K07424; EC 1.14.14.1]
  101676727: cytochrome P450 3A12-like [K07424; EC 1.14.14.1]
  101682130: cytochrome P450 3A12-like isoform X1 [K07424; EC 1.14.14.1]
  KRAS (101681333): GTPase KRas isoform X3 [K07827]
  NRAS (101683038): GTPase NRas [K07828]
  ADCY1 (101676834): adenylate cyclase type 1 isoform X1 [K08041; EC 4.6.1.1]
  ADCY2 (101674868): LOW QUALITY PROTEIN: adenylate cyclase type 2 [K08042; EC 4.6.1.1]
  ADCY3 (101671296): adenylate cyclase type 3 isoform X1 [K08043; EC 4.6.1.1]
  ADCY4 (101676211): adenylate cyclase type 4 isoform X1 [K08044; EC 4.6.1.1]
  ADCY5 (101673819): adenylate cyclase type 5 [K08045; EC 4.6.1.1]
  ADCY6 (101676713): adenylate cyclase type 6 [K08046; EC 4.6.1.1]
  ADCY7 (101684190): adenylate cyclase type 7 isoform X1 [K08047; EC 4.6.1.1]
  ADCY8 (101693988): adenylate cyclase type 8 isoform X1 [K08048; EC 4.6.1.1]
  ADCY9 (101680942): adenylate cyclase type 9 [K08049; EC 4.6.1.1]
  RXRA (101685997): retinoic acid receptor RXR-alpha isoform X1 [K08524]
  RXRB (101679943): retinoic acid receptor RXR-beta isoform X1 [K08525]
  RXRG (101693923): retinoic acid receptor RXR-gamma isoform X1 [K08526]
  VDR (101685653): vitamin D3 receptor [K08539]
  NR1I3 (101675706): nuclear receptor subfamily 1 group I member 3 isoform X1 [K08541]
  ESR1 (101690352): estrogen receptor isoform X1 [K08550]
  ESR2 (101675440): estrogen receptor beta [K08551]
  PGR (101680284): progesterone receptor [K08556]
  AR (101681169): androgen receptor [K08557]
  EPHX2 (101689697): bifunctional epoxide hydrolase 2 isoform X2 [K08726; EC 3.3.2.10, 3.1.3.76]
  BIRC5 (101676477): baculoviral IAP repeat-containing protein 5 [K08731]
  CREB5 (101677234): cyclic AMP-responsive element-binding protein 5 [K09047]
  CREB3L3 (101679245): cyclic AMP-responsive element-binding protein 3-like protein 3 isoform X1 [K09048]
  CREB3 (101681981): cyclic AMP-responsive element-binding protein 3 [K09048]
  CREB3L4 (101684712): cyclic AMP-responsive element-binding protein 3-like protein 4 isoform X1 [K09048]
  CREB3L1 (101685244): cyclic AMP-responsive element-binding protein 3-like protein 1 [K09048]
  CREB3L2 (101688320): cyclic AMP-responsive element-binding protein 3-like protein 2 isoform X2 [K09048]
  ATF6B (101688202): cyclic AMP-dependent transcription factor ATF-6 beta [K09049]
  AHR (101682526): aryl hydrocarbon receptor [K09093]
  ARNT (101677663): aryl hydrocarbon receptor nuclear translocator isoform X1 [K09097]
  KLF5 (101677749): krueppel-like factor 5 [K09206]
  HSP90B1 (101688707): endoplasmin [K09487]
  CCND3 (101689940): G1/S-specific cyclin-D3 isoform X1 [K10152]
  STAT5A (101691575): signal transducer and activator of transcription 5A isoform X1 [K11223]
  STAT5B (101692423): signal transducer and activator of transcription 5B isoform X2 [K11224]
  KPNB1 (101684749): importin subunit beta-1 [K14293]
  KPNA5 (101676544): importin subunit alpha-6 isoform X1 [K15042]
  KPNA6 (101685442): importin subunit alpha-7 [K15042]
  KPNA7 (101670121): importin subunit alpha-8 [K15043]
  KPNA2 (101678544): importin subunit alpha-1 [K15043]
  BCL6 (101675563): B-cell lymphoma 6 protein [K15618]
  PTGES3 (101670420): prostaglandin E synthase 3 isoform X1 [K15730; EC 5.3.99.3]
  E2F1 (101681681): transcription factor E2F1 isoform X1 [K17454]
  AIP (101675118): AH receptor-interacting protein [K17767]
  AIPL1 (101682317): AH receptor-interacting protein [K17767]
  KLF4 (101685583): krueppel-like factor 4 [K17846]
  FGF2 (101671799): fibroblast growth factor 2 isoform X2 [K18497]
  PRKCB (101680372): protein kinase C beta type isoform X1 [K19662; EC 2.7.11.13]
  PRKCG (101671536): protein kinase C gamma type [K19663; EC 2.7.11.13]
  NOTCH2 (101678036): neurogenic locus notch homolog protein 2 [K20994]
  EPHX3 (101673413): epoxide hydrolase 3 isoform X1 [K22368; EC 3.3.2.10]
  EPHX4 (101673167): epoxide hydrolase 4 [K22369; EC 3.3.-.-]
  KPNA3 (101678235): importin subunit alpha-4/3 [K23583]
  KPNA4 (101694310): importin subunit alpha-4/3 [K23583]
  101677693: importin subunit alpha-7-like [K23940]
  KPNA1 (101684581): importin subunit alpha-5 [K23940]
  PAQR7 (101685135): membrane progestin receptor alpha [K25039]
  PAQR8 (101671315): membrane progestin receptor beta [K25040]
  PAQR5 (101693031): membrane progestin receptor gamma [K25041]
